Carnitine biosynthesis in Zalophus californianus

Class: Amine and polyamine biosynthesis. Proteins placed by automatic annotation (unreviewed entries).

Member: trimethyllysine dioxygenase (EC 1.14.11.8). Genes: TMLHE (A0A6J2E8Y9)
  N(6),N(6),N(6)-trimethyl-L-lysine + 2-oxoglutarate + O2 = (3S)-3-hydroxy-N(6),N(6),N(6)-trimethyl-L-lysine + succinate + CO2 [RHEA:14181]
Member: gamma-butyrobetaine dioxygenase (EC 1.14.11.1). Genes: BBOX1 (A0A6J2BQB6)
  4-(trimethylamino)butanoate + 2-oxoglutarate + O2 = carnitine + succinate + CO2 [RHEA:24028]
